Organism: Cyanidioschyzon merolae
Source: MapMan bin assignment (Mercator4 X4, Ensembl Plants 39)

Genes assigned to this bin (1):
- CYME_CMT579C (luminal binding protein BiP)

MapMan bin: Protein modification > protein folding and quality control > N-glycan-independent machinery > BiP HSP70 chaperone
Identifier: 18.13.2.1
Parent bin: Protein modification > protein folding and quality control > N-glycan-independent machinery
